RNA processing > pre-RNA splicing > spliceosome assembly and disassembly > assembly factor (GEMIN2)
Manihot esculenta, MapMan bin assignment (MapMan store resource 540)

Identifier: 16.1.5.2
Parent bin: RNA processing > pre-RNA splicing > spliceosome assembly and disassembly

Genes assigned to this bin (1):
- manes.11g116000
